Organism: Mus musculus
Source: Rat Genome Database disease ontology annotations
Evidence codes: ISO sequence orthology

Genes annotated directly (1):
- Ftl1 (ferritin light polypeptide 1): ISO from OMIM; ISO from ClinVar PMID:15173247

Disease: L-Ferritin Deficiency
Identifier: DOID:9004878
Synonyms: LFTD
Parent terms: is a iron metabolism disease
